Transport, Outer Membrane Porin in Thermotoga maritima MSB8
Subsystem of EMBL GEMs Thermotoga maritima MSB8, a genome-scale metabolic model of Thermotoga maritima MSB8. It holds 7 reactions.
The model file names no subsystems; reactions are grouped by the subsystem or pathway that their identifiers have in BiGG, VMH, KEGG or MetaCyc, so a group may be only a fragment of its pathway.

- D-Alanyl-D-alanine [extracellular space] <-> D-Alanyl-D-alanine [periplasm]. D-alanyl-D-alanine (DalaDala) transport via diffusion (extracellular to periplasm), no gene assigned.
- Calcium [extracellular space] <-> Calcium [periplasm]. Calcium (Ca+2) transport via diffusion (extracellular to periplasm) (EC 3.6.3.8), no gene assigned.
- Cu2+ [extracellular space] <-> Cu2+ [periplasm]. Copper (Cu+2) transport via diffusion (extracellular to periplasm), no gene assigned.
- Glycerophosphoglycerol [extracellular space] <-> Glycerophosphoglycerol [periplasm]. Glycerophoglycerol transport via diffusion (extracellular to periplasm), no gene assigned.
- H2O [extracellular space] <-> H2O [periplasm]. H2O transport via diffusion (extracellular to periplasm), spontaneous (no gene).
- Nitrous oxide [extracellular space] <-> Nitrous oxide [periplasm]. Nitrious oxide transport via diffusion (extracellular to periplasm), no gene assigned.
- Ammonium [extracellular space] <-> Ammonium [periplasm]. Ammonia transport via diffusion (extracellular to periplasm), spontaneous (no gene).